Organism: Psychrobacter phenylpyruvicus. Proteins placed by automatic annotation (unreviewed entries).

Sub-pathway: (R)-lactate from methylglyoxal
Step 2 of 2: hydroxyacylglutathione hydrolase (EC 3.1.2.6). Genes: gloB (NCTC10526_01299, A0A379LK78)
  an S-(2-hydroxyacyl)glutathione + H2O = a 2-hydroxy carboxylate + glutathione + H(+) [RHEA:21864]

Not placed at a step:
Other members. Genes: gloA (NCTC10526_01986, A0A379LPA0)

Pathway: methylglyoxal degradation (secondary metabolite metabolism) in Psychrobacter phenylpyruvicus.
